A KEGG organism pathway
Organism: Formica exsecta (narrow-headed ant) (Eukaryotes > Animals > Insects > Hymenoptera)
Genes are placed on KEGG's reference pathway by orthology. The organism may not use every step.

## Reaction sequence 1
1. GDP-mannose => GDP-4-dehydro-6-deoxy-D-mannose. GDP-mannose <=> GDP-4-dehydro-6-deoxy-D-mannose + H2O (R00888, EC 4.2.1.47). Catalysed by GDPmannose 4,6-dehydratase: Gmd (115240224).
2. GDP-4-dehydro-6-deoxy-D-mannose => GDP-L-fucose. GDP-L-fucose + NADP+ <=> GDP-4-dehydro-6-deoxy-D-mannose + NADPH + H+ (R05692, EC 1.1.1.271). Catalysed by GDP-L-fucose synthase: Gmer (115238659).

## Further reactions
* UDP-glucose => UDP-glucuronate. UDP-glucose + H2O + 2 NAD+ <=> UDP-glucuronate + 2 NADH + 2 H+ (R00286, EC 1.1.1.22). Catalysed by UDPglucose 6-dehydrogenase: sgl (115238073).
* N-Acetylneuraminate 9-phosphate => N-Acetylneuraminate. N-Acetylneuraminate 9-phosphate + H2O <=> N-Acetylneuraminate + Orthophosphate (R01805, EC 3.1.3.29). Catalysed by N-acylneuraminate-9-phosphatase: 115236002.
* D-Mannose 1-phosphate <=> GDP-mannose. GTP + D-Mannose 1-phosphate <=> Diphosphate + GDP-mannose (R00885, EC 2.7.7.13). Catalysed by mannose-1-phosphate guanylyltransferase: Gmppa (115237738), Gmppb (115243233).
* Ferricytochrome b5 => Ferrocytochrome b5. NADH + 2 Ferricytochrome b5 <=> NAD+ + 2 Ferrocytochrome b5 + H+ (R00100, EC 1.6.2.2). Catalysed by cytochrome-b5 reductase: 115242071, 115243498, 115244810, 115244840.
* N-Acetylneuraminate => N-Acetyl-D-mannosamine. N-Acetylneuraminate <=> N-Acetyl-D-mannosamine + Pyruvate (R01811, EC 4.1.3.3). Catalysed by N-acetylneuraminate lyase: 115240052, 115244902.
* D-Glucose 1-phosphate <=> UDP-glucose. UTP + D-Glucose 1-phosphate <=> Diphosphate + UDP-glucose (R00289, EC 2.7.7.9). Catalysed by UTP--glucose-1-phosphate uridylyltransferase: UGP (115238893).
* N-Acetyl-alpha-D-glucosamine 1-phosphate => UDP-N-acetyl-alpha-D-glucosamine. UTP + N-Acetyl-alpha-D-glucosamine 1-phosphate <=> Diphosphate + UDP-N-acetyl-alpha-D-glucosamine (R00416, EC 2.7.7.23). Catalysed by UDP-N-acetylglucosamine/UDP-N-acetylgalactosamine diphosphorylase: mmy (115243217), 115243227.

The pathway described above: O-Antigen nucleotide sugar biosynthesis - Formica exsecta (narrow-headed ant)
KEGG pathway fex00541
Class: Metabolism > Glycan biosynthesis and metabolism

## Modules complete in this genome
* GDP-L-Fuc biosynthesis, GDP-Man => GDP-L-Fuc (M01016)
